Cationic antimicrobial peptide (CAMP) resistance - Dyadobacter endophyticus
KEGG pathway dend01503
Organism: Dyadobacter endophyticus (Prokaryotes > Bacteria > Bacteroidota > Dyadobacter)
Genes are placed on KEGG's reference pathway by orthology. The organism may not use every step.
Only part of this genome's gene assignments is listed here.
Class: Human Diseases > Drug resistance: antimicrobial

Cationic antimicrobial peptides (CAMPs) play an important role in host defense against microbial infection and are key components of the innate immune response. These are found among all classes of life ranging from prokaryotes to humans. In addition to the natural peptides, thousands of synthetic variants have been produced. CAMPs weaken the integrity of the bacterial inner and outer membranes and subsequently kill bacterial cells. On the other hand, bacteria have developed a number of mechanisms against CAMPs. These resistance mechanisms include decreased affinity to CAMPs by substitution of anionic cell surface constituents with cationic molecules; biosynthesis and crosslinking of cell envelope components; external trapping mechanisms that bind or neutralize the CAMPs by direct secretion of proteins, or the release of CAMPs binding molecules from the host cell surface; membrane efflux pumps; and production of peptidases.

[Interactions and regulation (reference wiring, genes placed by orthology)]
* ACN9ML_15115 [acrA] binds ACN9ML_23790 [tolC]/ACN9ML_28845 [tolC].
* lpxA activates KDO2-lipid A.

[Genes]
* lpxA (ACN9ML_17405): UDP-N-acetylglucosamine acyltransferase [K00677; EC 2.3.1.129]
* ACN9ML_21230: N-acetylmuramoyl-L-alanine amidase family protein [K01448; EC 3.5.1.28]
* ACN9ML_15115: efflux RND transporter periplasmic adaptor subunit [K03585]
* ACN9ML_23790: TolC family protein [K12340]
* ACN9ML_28845: TolC family protein [K12340]
